Pathway: Protein export - Coxiella mudrowiae
KEGG pathway cey03060
Organism: Coxiella mudrowiae (Prokaryotes > Bacteria > other Gammaproteobacteria > Coxiella)
Genes are placed on KEGG's reference pathway by orthology. The organism may not use every step.
Class: Genetic Information Processing > Folding, sorting and degradation

Genes:
* secY (CleRT_13390): Protein translocase subunit SecY [K03076]
* secE (CleRT_13720): Protein translocase subunit [K03073]
* secG (CleRT_03590): Protein translocase subunit [K03075]
* secD (CleRT_09200): Protein translocase subunit SecD [K03072]
* secF (CleRT_09190): Protein-export membrane protein SecF [K03074]
* yajC (CleRT_09210): Protein translocase subunit [K03210]
* yidC (CleRT_00240): Membrane protein insertase YidC [K03217]
* secA (CleRT_14180): Protein translocase subunit SecA [K03070; EC 7.4.2.8]
* secB (CleRT_03120): Protein-export protein SecB [K03071]
* ffh (CleRT_12240): Signal recognition particle protein [K03106; EC 3.6.5.4]
* ftsY (CleRT_00120): Signal recognition particle receptor FtsY [K03110]
* lepB (CleRT_03250): Signal peptidase I [K03100; EC 3.4.21.89]
* lepB1 (CleRT_08950): Signal peptidase I [K03100; EC 3.4.21.89]
* lspA (CleRT_12450): Lipoprotein signal peptidase [K03101; EC 3.4.23.36]
